Pyrimidine catabolism in Granulicatella elegans ATCC 700633
Subsystem of AGORA2 Granulicatella elegans ATCC 700633, a genome-scale metabolic model of Granulicatella elegans ATCC 700633, version 2.01. It holds 7 reactions and 7 genes.
Reactions are grouped by the subsystem they have in other AGORA2 strains.

- Cytidine + Water + proton → Ammonium + Uridine in the cytoplasm. Cytidine Deaminase (EC 3.5.4.5), encoded by g.2649.peg.1573 or g.2649.peg.1240.
- hydrogenphosphate + Uridine ⇌ alpha-D-Ribose 1-phosphate + uracil in the cytoplasm. Pyrimidine-Nucleoside Phosphorylase (Uracil) (EC 2.4.2.2, 2.4.2.3), encoded by g.2649.peg.665.
- dCTP + 2 Water → dUMP + Ammonium + Diphosphate in the cytoplasm. dCTP aminohydrolase (dUMP-forming), encoded by g.2649.peg.1573.
- Deoxycytidine + Water + proton → Deoxyuridine + Ammonium in the cytoplasm. Deoxycytidine Deaminase (EC 3.5.4.5), encoded by g.2649.peg.1573 or g.2649.peg.1240.
- (S)-dihydroorotate + Nicotinamide adenine dinucleotide → proton + Nicotinamide adenine dinucleotide - reduced + Orotate in the cytoplasm. NAD dependent dihydoorotic acid dehydrogenase, encoded by 626369.3.236_10.peg or 626369.3.237_11.peg.
- dUTP + Water → dUMP + proton + Diphosphate in the cytoplasm. DUTP Diphosphatase (EC 3.6.1.-, 3.6.1.23, 3.6.1.9), encoded by g.2649.peg.1647 or g.2649.peg.185.
- dTMP + Water → hydrogenphosphate + Thymidine in the cytoplasm. 5-Nucleotidase (dTMP) (EC 3.1.3.35, 3.1.3.5, 3.1.3.89), no gene assigned.